Organism: Trichoderma parareesei. Proteins placed by automatic annotation (unreviewed entries).

Sub-pathway: 5-amino-1-(5-phospho-D-ribosyl)imidazole from N(2)-formyl-N(1)-(5-phospho-D-ribosyl)glycinamide
Step 1 of 2: phosphoribosylformylglycinamidine synthase (EC 6.3.5.3). Genes: A9Z42_0002790 (A0A2H2ZP86)
  N(2)-formyl-N(1)-(5-phospho-beta-D-ribosyl)glycinamide + L-glutamine + ATP + H2O = 2-formamido-N(1)-(5-O-phospho-beta-D-ribosyl)acetamidine + L-glutamate + ADP + phosphate + H(+) [RHEA:17129]
Step 2 of 2: phosphoribosylformylglycinamidine cyclo-ligase (EC 6.3.3.1); phosphoribosylamine--glycine ligase (EC 6.3.4.13). Genes: A9Z42_0006220 (A0A2H2ZTE3)
  2-formamido-N(1)-(5-O-phospho-beta-D-ribosyl)acetamidine + ATP = 5-amino-1-(5-phospho-beta-D-ribosyl)imidazole + ADP + phosphate + H(+) [RHEA:23032]
  5-phospho-beta-D-ribosylamine + glycine + ATP = N(1)-(5-phospho-beta-D-ribosyl)glycinamide + ADP + phosphate + H(+) [RHEA:17453]

Sub-pathway: 5-amino-1-(5-phospho-D-ribosyl)imidazole-4-carboxylate from 5-amino-1-(5-phospho-D-ribosyl)imidazole (carboxylase route)
Step 1 of 1: phosphoribosylaminoimidazole carboxylase (EC 4.1.1.21). Genes: A9Z42_0017610 (A0A2H2Z8C0)
  5-amino-1-(5-phospho-D-ribosyl)imidazole-4-carboxylate + H(+) = 5-amino-1-(5-phospho-beta-D-ribosyl)imidazole + CO2 [RHEA:10792]

Sub-pathway: 5-amino-1-(5-phospho-D-ribosyl)imidazole-4-carboxamide from 5-amino-1-(5-phospho-D-ribosyl)imidazole-4-carboxylate
Step 2 of 2: adenylosuccinate lyase (EC 4.3.2.2). Genes: A9Z42_0092310 (A0A2H2ZNH7)
  (2S)-2-[5-amino-1-(5-phospho-beta-D-ribosyl)imidazole-4-carboxamido]succinate = 5-amino-1-(5-phospho-beta-D-ribosyl)imidazole-4-carboxamide + fumarate [RHEA:23920]
  N(6)-(1,2-dicarboxyethyl)-AMP = fumarate + AMP [RHEA:16853]

Sub-pathway: IMP from 5-formamido-1-(5-phospho-D-ribosyl)imidazole-4-carboxamide
Step 1 of 1: IMP cyclohydrolase (EC 3.5.4.10); phosphoribosylaminoimidazolecarboxamide formyltransferase (EC 2.1.2.3). Genes: A9Z42_0025830 (A0A2H2Z3A5)
  IMP + H2O = 5-formamido-1-(5-phospho-D-ribosyl)imidazole-4-carboxamide [RHEA:18445]
  (6R)-10-formyltetrahydrofolate + 5-amino-1-(5-phospho-beta-D-ribosyl)imidazole-4-carboxamide = 5-formamido-1-(5-phospho-D-ribosyl)imidazole-4-carboxamide + (6S)-5,6,7,8-tetrahydrofolate [RHEA:22192]

Sub-pathway: N(1)-(5-phospho-D-ribosyl)glycinamide from 5-phospho-alpha-D-ribose 1-diphosphate
Step 1 of 2: amidophosphoribosyltransferase (EC 2.4.2.14). Genes: A9Z42_0056410 (A0A2H2ZPD8)
  5-phospho-beta-D-ribosylamine + L-glutamate + diphosphate = 5-phospho-alpha-D-ribose 1-diphosphate + L-glutamine + H2O [RHEA:14905]

Not placed at a step:
Other members. Genes: A9Z42_0016180 (A0A2H2ZKS5)

Pathway: IMP biosynthesis via de novo pathway (purine metabolism) in Trichoderma parareesei.
